MapMan bin: Chromatin organisation > histones > H2B-type histone
Species: Ostreococcus lucimarinus
Database: MapMan bin assignment (Mercator4 X4, Ensembl Plants 39)
Identifier: 12.1.3
Parent bin: Chromatin organisation > histones

Genes assigned to this bin (2):
- HTB3501 (hypothetical protein)
- OSTLU_13105 (predicted protein)
